EMBL GEMs Chryseobacterium palustre DSM 21579: Transport, Outer Membrane
Organism: Chryseobacterium palustre DSM 21579
20 reactions and 6 genes.
The model file names no subsystems; reactions are grouped by the subsystem or pathway that their identifiers have in BiGG, VMH, KEGG or MetaCyc, so a group may be only a fragment of its pathway.

reaction | equation | compartment | EC | gene rule | PMID
14GLUCANtexi: 1,4-alpha-D-glucan transport via diffusion (extracellular to periplasm) irreversible | 1,4-alpha-D-glucan [extracellular space] => 1,4-alpha-D-glucan [periplasm] | several | 2.4.1.161 | - | -
2OBUTtex: 2-oxobutanoate transport via diffusion (extracellular to periplasm) | 2-Oxobutanoate [extracellular space] <=> 2-Oxobutanoate [periplasm] | several | - | WP_027376434.1 | -
4HBALDtex: 4-hydroxybenzaldehyde transport via diffusion (extracellular to periplasm) | 4-Hydroxybenzaldehyde [extracellular space] <=> 4-Hydroxybenzaldehyde [periplasm] | several | - | WP_027376434.1 | -
4HBZtex: 4-Hydroxybenzoate transport (extracellular) | 4-Hydroxybenzoate [extracellular space] <=> 4-Hydroxybenzoate [periplasm] | several | - | WP_027376434.1 | -
ASO4tex: Arsenate transporter (extracellular to periplasm) | Arsenate [extracellular space] <=> Arsenate [periplasm] | several | - | WP_027376434.1 | -
DADNtex: Deoxyadenosine transport via diffusion (extracellular to periplasm) | Deoxyadenosine [extracellular space] <=> Deoxyadenosine [periplasm] | several | - | - | -
DCYTtex: Deoxycytidine transport via diffusion (extracellular to periplasm) | Deoxycytidine [extracellular space] <=> Deoxycytidine [periplasm] | several | - | - | -
DURItex: Deoxyuridine transport via diffusion (extracellular to periplasm) | Deoxyuridine [extracellular space] <=> Deoxyuridine [periplasm] | several | - | - | -
FEENTERtonex: Fe-enterobactin transport via ton system (extracellular) | Fe-enterobactin [extracellular space] + H+ [periplasm] => H+ [cytosol] + Fe-enterobactin [periplasm] | several | - | - | -
GUAtex: Guanine transport via diffusion (extracellular to periplasm) | Guanine [extracellular space] <=> Guanine [periplasm] | several | - | WP_027376434.1 | -
HPAtex: 4-hydroxyphenylacetate transport via diffusion (extracellular to periplasm) | 4-Hydroxyphenylacetate [extracellular space] <=> 4-Hydroxyphenylacetate [periplasm] | several | - | WP_027376227.1 | -
IBTtex: Isobutyrate transport via diffusion (extracellular to periplasm) | Isobutyrate [extracellular space] <=> Isobutyrate [periplasm] | several | - | WP_027376434.1 | -
K2L4Atex: KDO(2)-lipid IV A transport via vector (periplasm to extracellular) | KDO(2)-lipid IV(A) [periplasm] => KDO(2)-lipid IV(A) [extracellular space] | several | - | - | -
OXFOtex: Oxalate:Formate antiporter (extracellular to periplasm) | Oxalate [extracellular space] <=> Oxalate [periplasm] | several | - | WP_027376434.1 | -
PHEMEtiex: Protoheme transport irreversible out via diffusion (periplasm to extracellular) | Protoheme [periplasm] => Protoheme [extracellular space] | several | - | - | -
TOLtex: Toluene  outer membrane porin transport | Toluene [extracellular space] <=> Toluene [periplasm] | several | - | WP_027376434.1 | -
NOVBCNtex: Novobiocin transport via diffusion (extracellular to periplasm) | Novobiocin [extracellular space] <=> Novobiocin [periplasm] | several | - | none (spontaneous) | -
NOVBCNtpp: Novobiocin transport via TolC system | H+ [periplasm] + Novobiocin [periplasm] => H+ [cytosol] + Novobiocin [extracellular space] | several | - | (WP_027376877.1 and WP_027376998.1 and WP_027376999.1) or (WP_027376998.1 and WP_027376999.1 and WP_034691025.1) | -
RFAMPtex: Rifampin transport via diffusion (extracellular to periplasm) | Rifampin [extracellular space] <=> Rifampin [periplasm] | several | - | none (spontaneous) | -
RFAMPtpp: Rifampin transport via TolC system | H+ [periplasm] + Rifampin [periplasm] => H+ [cytosol] + Rifampin [extracellular space] | several | - | (WP_027376877.1 and WP_027376998.1 and WP_027376999.1) or (WP_027376998.1 and WP_027376999.1 and WP_034691025.1) | -

Genes: WP_027376434.1, WP_027376227.1, WP_027376877.1, WP_027376998.1, WP_027376999.1, WP_034691025.1